Organism: Mesorhizobium muleiense. Proteins placed by automatic annotation (unreviewed entries).

Member: aldose 1-epimerase (EC 5.1.3.3). Genes: SAMN05428953_11988 (A0A1G9E7X6)
  alpha-D-glucose = beta-D-glucose [RHEA:10264]

Pathway: hexose metabolism (carbohydrate metabolism) in Mesorhizobium muleiense.
